Gut microbiome atlas model msp_2000: D-Arginine and D-ornithine metabolism
Organism: unclassified Phascolarctobacterium (metagenomic species pangenome msp_2000)
3 reactions.
The model file names no subsystems; reactions are grouped by the subsystem or pathway that their identifiers have in BiGG, VMH, KEGG or MetaCyc, so a group may be only a fragment of its pathway.

reaction | equation | compartment | EC | gene rule | PMID
rxn02931: D-threo-2,4-diaminopentanoate:NADP+ oxidoreductase(phosphorylating) | H2O + NADP + 2,4-Diaminopentanoate <=> NADPH + NH3 + H+ + 2-Amino-4-oxopentanoate | cytosol | 1.2.1.12, 1.4.1.12 | - | -
rxn06168: D-Ornithine:2-oxoglutarate aminotransferase | D-Ornithine + 2-Oxo acid <=> H+ + 2-Oxo-5-aminovalerate + D-Amino acid | cytosol | 2.6.1.21 | - | -
rxn06281: D-Arginine:2-oxoglutarate aminotransferase | D-Arginine + 2-Oxo acid <=> H+ + 2-Oxo-5-guanidinopentanoate + D-Amino acid | cytosol | 2.6.1.21 | - | -